Alanine, aspartate and glutamate metabolism - Saccharomyces paradoxus
KEGG pathway spao00250
Organism: Saccharomyces paradoxus (Eukaryotes > Fungi > Ascomycetes > Saccharomycetes)
The steps and any description are KEGG's general ones. This genome's genes are matched to them by orthology.
Class: Metabolism > Amino acid metabolism

GABA (gamma-Aminobutyrate) shunt (module M00027, complete in this genome):
(1) L-Glutamate => 4-Aminobutanoate. L-Glutamate <=> 4-Aminobutanoate + CO2 (R00261, EC 4.1.1.15). Catalysed by glutamate decarboxylase: SPAR_M03650.
(2) 4-Aminobutanoate <=> Succinate semialdehyde. 4-Aminobutanoate + 2-Oxoglutarate <=> Succinate semialdehyde + L-Glutamate (R01648, EC 2.6.1.19). Catalysed by 4-aminobutyrate aminotransferase / (S)-3-amino-2-methylpropionate transaminase: SPAR_G02490.
(3) Succinate semialdehyde => Succinate. Succinate semialdehyde + NAD+ + H2O <=> Succinate + NADH + H+ (R00713, EC 1.2.1.16). Catalysed by succinate-semialdehyde dehydrogenase / glutarate-semialdehyde dehydrogenase: SPAR_B01100. Alternatively: Succinate semialdehyde + NADP+ + H2O <=> Succinate + NADPH + H+ (R00714, EC 1.2.1.16, 1.2.1.79). Catalysed by succinate-semialdehyde dehydrogenase / glutarate-semialdehyde dehydrogenase: SPAR_B01100.

Further reactions:
L-Glutamate <=> Ammonia + 2-Oxoglutarate. L-Glutamate + NAD+ + H2O <=> 2-Oxoglutarate + Ammonia + NADH + H+ (R00243, EC 1.4.1.2). Catalysed by glutamate dehydrogenase: SPAR_D00310.
L-Glutamine + 2-Oxoglutarate => L-Glutamate. 2 L-Glutamate + NAD+ <=> L-Glutamine + 2-Oxoglutarate + NADH + H+ (R00093, EC 1.4.1.14). Catalysed by glutamate synthase (NADH): SPAR_D00710.
L-Glutamate <=> Ammonia + 2-Oxoglutarate. L-Glutamate + NADP+ + H2O <=> 2-Oxoglutarate + Ammonia + NADPH + H+ (R00248, EC 1.4.1.4). Catalysed by glutamate dehydrogenase (NADP+): SPAR_A00050, SPAR_O04760.
L-Glutamate => L-Glutamine. ATP + L-Glutamate + Ammonia <=> ADP + Orthophosphate + L-Glutamine (R00253, EC 6.3.1.2). Catalysed by glutamine synthetase: SPAR_P02970.
L-Glutamine => Ammonia + L-Glutamate. L-Glutamine + H2O <=> L-Glutamate + Ammonia (R00256, EC 6.3.5.5). Catalysed by carbamoyl-phosphate synthase large subunit: SPAR_J02880; carbamoyl-phosphate synthase small subunit: SPAR_O04130; carbamoyl-phosphate synthase / aspartate carbamoyltransferase: SPAR_J00800.
L-Glutamine => Carbamoyl phosphate. 2 ATP + L-Glutamine + HCO3- + H2O <=> 2 ADP + Orthophosphate + L-Glutamate + Carbamoyl phosphate (R00575, EC 6.3.5.5). Catalysed by carbamoyl-phosphate synthase large subunit: SPAR_J02880; carbamoyl-phosphate synthase small subunit: SPAR_O04130; carbamoyl-phosphate synthase / aspartate carbamoyltransferase: SPAR_J00800.
2-Oxoglutaramate => 2-Oxoglutarate. 2-Oxoglutaramate + H2O <=> 2-Oxoglutarate + Ammonia (R00269, EC 3.5.1.3). Catalysed by omega-amidase: SPAR_L03630.
L-Glutamine => D-Glucosamine 6-phosphate. L-Glutamine + D-Fructose 6-phosphate <=> L-Glutamate + D-Glucosamine 6-phosphate (R00768, EC 2.6.1.16). Catalysed by glutamine---fructose-6-phosphate transaminase (isomerizing): SPAR_K01090, SPAR_M02020.
L-Glutamine => 5-Phosphoribosylamine. 5-Phosphoribosylamine + Diphosphate + L-Glutamate <=> L-Glutamine + 5-Phospho-alpha-D-ribose 1-diphosphate + H2O (R01072, EC 2.4.2.14). Catalysed by amidophosphoribosyltransferase: SPAR_M04150.
(S)-1-Pyrroline-5-carboxylate <=> L-Glutamate. (S)-1-Pyrroline-5-carboxylate + NAD+ + 2 H2O <=> L-Glutamate + NADH + H+ (R00707, EC 1.2.1.88). Catalysed by 1-pyrroline-5-carboxylate dehydrogenase: SPAR_H00790.
(S)-1-Pyrroline-5-carboxylate <=> L-Glutamate. (S)-1-Pyrroline-5-carboxylate + NADP+ + 2 H2O <=> L-Glutamate + NADPH + H+ (R00708, EC 1.2.1.88). Catalysed by 1-pyrroline-5-carboxylate dehydrogenase: SPAR_H00790.
L-Alanine <=> Pyruvate. L-Alanine + 2-Oxoglutarate <=> Pyruvate + L-Glutamate (R00258, EC 2.6.1.2). Catalysed by alanine transaminase: SPAR_D03240, SPAR_L01420.
L-Alanine => Pyruvate. L-Alanine + Glyoxylate <=> Pyruvate + Glycine (R00369, EC 2.6.1.44). Catalysed by alanine-glyoxylate transaminase / serine-glyoxylate transaminase / serine-pyruvate transaminase: SPAR_F00330.
2-Oxosuccinamate => Oxaloacetate. 2-Oxosuccinamate + H2O <=> Oxaloacetate + Ammonia (R00348, EC 3.5.1.3). Catalysed by omega-amidase: SPAR_L03630.
L-Aspartate <=> Oxaloacetate. L-Aspartate + 2-Oxoglutarate <=> Oxaloacetate + L-Glutamate (R00355, EC 2.6.1.1). Catalysed by aspartate aminotransferase, cytoplasmic: SPAR_L00840; aspartate aminotransferase, mitochondrial: SPAR_K01070.
L-Asparagine => L-Aspartate. L-Asparagine + H2O <=> L-Aspartate + Ammonia (R00485, EC 3.5.1.1). Catalysed by L-asparaginase: SPAR_D05130.
L-Aspartate <=> L-Asparagine. ATP + L-Aspartate + L-Glutamine + H2O <=> AMP + Diphosphate + L-Asparagine + L-Glutamate (R00578, EC 6.3.5.4). Catalysed by asparagine synthase (glutamine-hydrolysing): SPAR_G03420, SPAR_P03890.
L-Aspartate => N6-(1,2-Dicarboxyethyl)-AMP. GTP + IMP + L-Aspartate <=> GDP + Orthophosphate + N6-(1,2-Dicarboxyethyl)-AMP (R01135, EC 6.3.4.4). Catalysed by adenylosuccinate synthase: SPAR_N01050.
N6-(1,2-Dicarboxyethyl)-AMP => Fumarate. N6-(1,2-Dicarboxyethyl)-AMP <=> Fumarate + AMP (R01083, EC 4.3.2.2). Catalysed by adenylosuccinate lyase: SPAR_L03700.
L-Aspartate => N-Carbamoyl-L-aspartate. Carbamoyl phosphate + L-Aspartate <=> Orthophosphate + N-Carbamoyl-L-aspartate (R01397, EC 2.1.3.2). Catalysed by carbamoyl-phosphate synthase / aspartate carbamoyltransferase: SPAR_J00800.
L-Aspartate => N-(L-Arginino)succinate. ATP + L-Citrulline + L-Aspartate <=> AMP + Diphosphate + N-(L-Arginino)succinate (R01954, EC 6.3.4.5). Catalysed by argininosuccinate synthase: SPAR_O00940.
N-(L-Arginino)succinate => Fumarate. N-(L-Arginino)succinate <=> Fumarate + L-Arginine (R01086, EC 4.3.2.1). Catalysed by argininosuccinate lyase: SPAR_H00600.

Modules complete in this genome:
GABA (gamma-Aminobutyrate) shunt (M00027)
